A KEGG organism pathway
Organism: Niallia taxi (Prokaryotes > Bacteria > Bacilli > Niallia)
Derived from the reference map by orthology, which does not show that the pathway is active here.

Genes
mutS (NQZ71_13975): DNA mismatch repair protein MutS [K03555]
NQZ71_07190: endonuclease MutS2 [K07456]
mutL (NQZ71_13970): DNA mismatch repair endonuclease MutL [K03572]
pcrA (NQZ71_00225): DNA helicase PcrA [K03657; EC 5.6.2.4]
NQZ71_12935: ATP-binding domain-containing protein [K03657; EC 5.6.2.4]
NQZ71_17200: ATP-dependent helicase [K03657; EC 5.6.2.4]
NQZ71_21370: AAA family ATPase [K03657; EC 5.6.2.4]
xseA (NQZ71_08705): exodeoxyribonuclease VII large subunit [K03601; EC 3.1.11.6]
xseB (NQZ71_08710): exodeoxyribonuclease VII small subunit [K03602; EC 3.1.11.6]
recJ (NQZ71_07755): single-stranded-DNA-specific exonuclease RecJ [K07462; EC 3.1.-.-]
ssb (NQZ71_02405): single-stranded DNA-binding protein [K03111]
ssb (NQZ71_04605): single-stranded DNA-binding protein [K03111]
dnaE (NQZ71_06985): DNA polymerase III subunit alpha [K02337; EC 2.7.7.7]
dnaN (NQZ71_02315): DNA polymerase III subunit beta [K02338; EC 2.7.7.7]
dnaX (NQZ71_02200): DNA polymerase III subunit gamma/tau [K02343; EC 2.7.7.7]
holA (NQZ71_08090): DNA polymerase III subunit delta [K02340; EC 2.7.7.7]
holB (NQZ71_02125): DNA polymerase III subunit delta' [K02341; EC 2.7.7.7]
NQZ71_03670: exonuclease domain-containing protein [K02342; EC 2.7.7.7]
NQZ71_10690: exonuclease domain-containing protein [K02342; EC 2.7.7.7]
ligA (NQZ71_00220): NAD-dependent DNA ligase LigA [K01972; EC 6.5.1.2]

The pathway described above: Mismatch repair - Niallia taxi
KEGG pathway ntx03430
Class: Genetic Information Processing > Replication and repair

DNA mismatch repair (MMR) is a highly conserved biological pathway that plays a key role in maintaining genomic stability. MMR corrects DNA mismatches generated during DNA replication, thereby preventing mutations from becoming permanent in dividing cells. MMR also suppresses homologous recombination and was recently shown to play a role in DNA damage signaling. Defects in MMR are associated with genome-wide instability, predisposition to certain types of cancer including HNPCC, resistance to certain chemotherapeutic agents, and abnormalities in meiosis and sterility in mammalian systems. The Escherichia coli MMR pathway has been extensively studied and is well characterized. In E. coli, the mismatch-activated MutS-MutL-ATP complex licenses MutH to incise the nearest unmethylated GATC sequence. UvrD and an exonuclease generate a gap. This gap is filled by pol III and DNA ligase. The GATC sites are then methylated by Dam. Several human MMR proteins have been identified based on their homology to E. coli MMR proteins. These include human homologs of MutS and MutL. Although E. coli MutS and MutL proteins are homodimers, human MutS and MutL homologs are heterodimers. The role of hemimethylated dGATC sites as a signal for strand discrimination is not conserved from E. coli to human. Human MMR is presumed to be nick-directed in vivo, and is thought to discriminate daughter and template strands using a strand-specific nick.
